One subsystem of EMBL GEMs Clostridium cellulosi, a genome-scale metabolic model of Clostridium cellulosi: 3 reactions and 4 genes.
The model file names no subsystems; reactions are grouped by the subsystem or pathway that their identifiers have in BiGG, VMH, KEGG or MetaCyc, so a group may be only a fragment of its pathway.

1. Acetate kinase, EC 2.7.2.15
   Acetate + ATP ⇌ Acetyl phosphate + ADP  (cytosol)
   Genes: WP_034836972.1

2. Alcohol dehydrogenase (ethanol), EC 1.1.1.71
   Ethanol + NAD+ ⇌ Acetaldehyde + H+ + NADH  (cytosol)

3. Acetaldehyde dehydrogenase (acetylating), EC 1.2.1.10
   Acetaldehyde + CoA + NAD+ ⇌ Acetyl-CoA + H+ + NADH  (cytosol)
   Genes: WP_045085704.1 or (WP_045085238.1 and WP_052659841.1)

Genes: WP_045085704.1, WP_045085238.1, WP_052659841.1, WP_034836972.1

Subsystem: Pyruvate metabolism